# Neuroactive ligand signaling - Parus major (Great Tit)
KEGG pathway pmaj04082
Organism: Parus major (Great Tit) (Eukaryotes > Animals > Birds > Passeriformes)
The steps and any description are KEGG's general ones. This genome's genes are matched to them by orthology.
Class: Environmental Information Processing > Signaling molecules and interaction

[Interactions and regulation (reference wiring, genes placed by orthology)]
L-Glutamate is linked to GRM1/GRM5, GRM2 group (GRM2, GRM3, GRM4, GRM7, GRM8), GRIN3A group (GRIN3A, GRIN3B, GRIN1, GRIN2A, GRIN2B, GRIN2C), GRIA1 group (GRIA1, GRIA2, GRIA3, GRIA4), GRIK1 group (GRIK1, GRIK2, GRIK3, GRIK4) and SLC1A1 group (SLC1A1, SLC1A2, SLC1A3, SLC1A7, 107215338 [SLC1A6], 107215541 [SLC1A7]) (relation type not given).
GRM1/GRM5 activates GNAQ and GNAS.
GNAQ activates PLCB1/PLCB4/PLCB2.
PLCB1/PLCB4/PLCB2 is linked to PRKCA/PRKCB via Diacylglycerol.
GNAS activates ADCY1 group (ADCY1, ADCY2, ADCY5, ADCY6, ADCY7, ADCY8, ADCY9).
ADCY1 group is linked to PRKACB via 3',5'-Cyclic AMP.
GRM2 group activates GNB5 group (GNB5, GNAI2, GNAI3, GNAO1, GNB1, GNB3, GNG5, GNG7, GNG10, GNG13, GNG2, GNG12, GNB4, 107204764 [GNAI], 107200277 [GNG11]).
GNB5 group inhibits ADCY2 group (ADCY1, ADCY2, ADCY5, ADCY6, ADCY7, ADCY8, ADCY9, GABRR3, 107202064 [GABRR], 107202107 [GABRR]).
Calcium cation/Sodium cation is linked to GRIN3A group (relation type not given).
Sodium cation is linked to GRIA1 group (relation type not given).
L-Adrenaline/L-Noradrenaline is linked to ADRA1D/ADRA1B/ADRA1A, ADRB1/ADRB2, ADRA2A/ADRA2C/107210518 [ADRA2C] and SLC6A2 (relation type not given).
ADRA1D/ADRA1B/ADRA1A activates GNA11/GNAQ.
GNA11/GNAQ activates PLCB1/PLCB4/PLCB2.
ADRA2A/ADRA2C/107210518 [ADRA2C] activates GNB5 group.
GNB5 group inhibits ADCY1 group.
ADRB1/ADRB2 activates GNAS.
L-Adrenaline/L-Noradrenaline is linked to SLC18A2/SLC18A1 (relation type not given).
Sodium cation/Calcium cation is linked to GRIK1 group (relation type not given).
L-Glutamate is linked to SLC17A7/SLC17A8/SLC17A6 (relation type not given).
Histamine is linked to HRH1, HRH2/107202754 [HRH2] and HRH3 group (HRH3, 107200654 [HRH3], 107200656 [HRH3], 107209899 [HRH3]) (relation type not given).
HRH3 group activates GNB5 group.
HRH2/107202754 [HRH2] activates GNAS.
HRH1 activates GNA11/GNAQ.
Histamine is linked to SLC18A2/SLC18A1 (relation type not given).
4-Aminobutanoate is linked to GABBR2, GABRR3 group (GABRR3, GABRA2, GABRA4, GABRA3, GABRA5, GABRA1, GABRA6, GABRB1, GABRB3, GABRB2, GABRD, GABRG1, GABRG3, GABRG2, GABRP, 107202064 [GABRR], 107202107 [GABRR], 107203773 [GABRE], 107206598 [GABRP], 107203820 [GABRQ]) and SLC6A1 group (SLC6A1, SLC6A12, 107204952 [SLC6A1], 107210490 [SLC6A11], 107210491 [SLC6A11], 107205152 [SLC6A13]) (relation type not given).
GABBR2 activates GNB5 group.
Glycine is linked to GLRA1/GLRB/GLRA3 and SLC6A5/SLC6A9 (relation type not given).
Cl- is linked to GLRA1/GLRB/GLRA3 (relation type not given).
4-Aminobutanoate is linked to SLC32A1/107201343 [SLC32A] (relation type not given).
ATP/ADP/UTP is linked to P2RY1 group (P2RY1, P2RY2, P2RY4, P2RY6, 107204685 [P2RY1], 107213434 [P2RY1]) (relation type not given).
P2RY1 group activates GNA11/GNAQ.
Acetylcholine is linked to CHRM3/CHRM5, CHRM2/CHRM4 and CHRNA3 group (CHRNA3, CHRNA4, CHRNA7, CHRNB2, CHRNB4, CHRNA6, 107198461 [CHRNA7]) (relation type not given).
CHRM2/CHRM4 activates GNB5 group.
CHRM3/CHRM5 activates GNA11/GNAQ.
Glycine is linked to SLC32A1/107201343 [SLC32A] (relation type not given).
ADP/UDP-glucose is linked to P2RY12/P2RY14/107209015 [P2RY13] (relation type not given).
P2RY12/P2RY14/107209015 [P2RY13] activates GNB5 group.
ATP is linked to P2RX1 group (P2RX1, P2RX3, P2RX4, P2RX5, P2RX6) (relation type not given).
ATP is linked to ADORA3/107215040 [ADORA1] (relation type not given).
ADORA3/107215040 [ADORA1] activates GNAS.
Adenosine is linked to ADORA2A/ADORA2B (relation type not given).
ADORA2A/ADORA2B activates GNB5 group.
Sodium cation/Calcium cation is linked to P2RX1 group (relation type not given).
Sodium cation/Calcium cation is linked to CHRNA3 group (relation type not given).
CHAT is linked to SLC18A3 via Acetylcholine.
POMC activates MC3R/MC4R.
MC3R/MC4R activates GNAS.
ATP is linked to SLC17A9 (relation type not given).
Dopamine is linked to DRD1, DRD5/107206535 [DRD5]/107213803 [DRD5] and DRD2/DRD3/DRD4 (relation type not given).
DRD1 activates GNAQ.
DRD2/DRD3/DRD4 activates GNB5 group.
GNB5 group inhibits ADCY5.
DRD5/107206535 [DRD5]/107213803 [DRD5] activates GNAL/GNAS.
GNAL/GNAS activates ADCY5.
ADCY5 is linked to PRKACB via 3',5'-Cyclic AMP.
Dopamine is linked to SLC18A2/SLC18A1 (relation type not given).
AGRP inhibits MC3R/MC4R.
POMC activates OGFRL1 group (OGFRL1, OGFR, OPRD1, OPRK1, OPRL1, OPRM1).
OGFRL1 group activates GNB5 group.
PDYN activates OGFRL1 group.
PENK activates OGFRL1 group.
PNOC activates OGFRL1 group.
TAC1 activates 107199173 [TACR1].
107199173 [TACR1] activates GNA11/GNAQ.
Serotonin is linked to HTR2A/HTR2C/HTR2B, HTR4 group (HTR4, HTR6, HTR7, 107202663 [HTR7]), HTR1B group (HTR1B, HTR1E, HTR1F, HTR1D, HTR1A, HTR5A, 107207551 [HTR5]), HTR3A/107212288 [HTR3] and SLC6A4/107211460 [SLC6A4] (relation type not given).
HTR1B group activates GNB5 group.
HTR4 group activates GNAS.
HTR2A/HTR2C/HTR2B activates GNA11/GNAQ.
TAC1 activates TACR2.
TACR2 activates GNA11/GNAQ.
TACR3 activates GNA11/GNAQ.
Sodium cation is linked to HTR3A/107212288 [HTR3] (relation type not given).
Serotonin is linked to SLC18A2/SLC18A1 (relation type not given).

[Genes]
GRM1 (107202384): metabotropic glutamate receptor 1 isoform X1 [K04603]
GRM5 (107207537): metabotropic glutamate receptor 5 isoform X1 [K04604]
GNAQ (107216294): guanine nucleotide-binding protein G(q) subunit alpha [K04634]
PLCB1 (107201330): 1-phosphatidylinositol 4,5-bisphosphate phosphodiesterase beta-1 isoform X1 [K05858; EC 3.1.4.11]
PLCB4 (107201331): 1-phosphatidylinositol 4,5-bisphosphate phosphodiesterase beta-4 isoform X1 [K05858; EC 3.1.4.11]
PLCB2 (107205812): 1-phosphatidylinositol 4,5-bisphosphate phosphodiesterase beta-2 isoform X1 [K05858; EC 3.1.4.11]
PRKCA (107212334): protein kinase C alpha type isoform X1 [K02677; EC 2.7.11.13]
PRKCB (107211235): protein kinase C beta type isoform X1 [K19662; EC 2.7.11.13]
GNAS (107213286): guanine nucleotide-binding protein G(s) subunit alpha [K04632]
ADCY1 (107201036): adenylate cyclase type 1 [K08041; EC 4.6.1.1]
ADCY2 (107199935): adenylate cyclase type 2 isoform X1 [K08042; EC 4.6.1.1]
ADCY5 (107207500): adenylate cyclase type 5 [K08045; EC 4.6.1.1]
ADCY6 (107198603): adenylate cyclase type 6 [K08046; EC 4.6.1.1]
ADCY7 (107209841): adenylate cyclase type 7 [K08047; EC 4.6.1.1]
ADCY8 (107200813): adenylate cyclase type 8 [K08048; EC 4.6.1.1]
ADCY9 (107211136): adenylate cyclase type 9 isoform X1 [K08049; EC 4.6.1.1]
PRKACB (107208204): cAMP-dependent protein kinase catalytic subunit beta isoform X1 [K04345; EC 2.7.11.11]
GRM2 (107210417): metabotropic glutamate receptor 2 [K04605]
GRM3 (107205045): metabotropic glutamate receptor 3 [K04606]
GRM4 (107214967): metabotropic glutamate receptor 4 isoform X1 [K04607]
GRM7 (107210125): metabotropic glutamate receptor 7 [K04609]
GRM8 (107204551): metabotropic glutamate receptor 8 isoform X1 [K04610]
107204764: guanine nucleotide-binding protein G(i) subunit alpha-1 [K04630]
GNAI2 (107210461): guanine nucleotide-binding protein G(i) subunit alpha-2 [K04630]
GNAI3 (107214903): guanine nucleotide-binding protein G(i) subunit alpha [K04630]
GNAO1 (107209802): guanine nucleotide-binding protein G(o) subunit alpha isoform X1 [K04534]
GNB1 (107213669): guanine nucleotide-binding protein G(I)/G(S)/G(T) subunit beta-1 [K04536]
GNB3 (107204110): guanine nucleotide-binding protein G(I)/G(S)/G(T) subunit beta-3 [K07825]
GNB4 (107208769): guanine nucleotide-binding protein subunit beta-4 [K04538]
GNB5 (107209411): guanine nucleotide-binding protein subunit beta-5 [K04539]
GNG2 (107206426): guanine nucleotide-binding protein G(I)/G(S)/G(O) subunit gamma-2 [K07826]
GNG5 (107208294): guanine nucleotide-binding protein G(I)/G(S)/G(O) subunit gamma-5 [K04542]
GNG7 (107215513): guanine nucleotide-binding protein G(I)/G(S)/G(O) subunit gamma-7 [K04543]
GNG10 (107216093): guanine nucleotide-binding protein G(I)/G(S)/G(O) subunit gamma-10 [K04545]
107200277: guanine nucleotide-binding protein G(I)/G(S)/G(O) subunit gamma-11 [K04546]
GNG12 (107208454): guanine nucleotide-binding protein G(I)/G(S)/G(O) subunit gamma-12 [K04347]
GNG13 (107210923): guanine nucleotide-binding protein G(I)/G(S)/G(O) subunit gamma-13 [K04547]
GRIN1 (107212141): glutamate receptor ionotropic, NMDA 1 isoform X1 [K05208]
GRIN2A (107211300): glutamate receptor ionotropic, NMDA 2A isoform X1 [K05209]
GRIN2B (107204929): glutamate receptor ionotropic, NMDA 2B [K05210]
GRIN2C (107212243): glutamate receptor ionotropic, NMDA 2C [K05211]
GRIN3A (107216435): glutamate receptor ionotropic, NMDA 3A isoform X1 [K05213]
GRIN3B (107215373): glutamate receptor ionotropic, NMDA 3B [K05214]
GRIA1 (107210751): glutamate receptor 1 isoform X1 [K05197]
GRIA2 (107203040): glutamate receptor 2 isoform X1 [K05198]
GRIA3 (107203880): glutamate receptor 3 isoform X1 [K05199]
GRIA4 (107201644): glutamate receptor 4 isoform X10 [K05200]
GRIK1 (107212789): glutamate receptor ionotropic, kainate 1 [K05201]
GRIK2 (107202007): glutamate receptor ionotropic, kainate 2 isoform X1 [K05202]
GRIK3 (107214230): glutamate receptor ionotropic, kainate 3 isoform X1 [K05203]
GRIK4 (107214460): glutamate receptor ionotropic, kainate 4 [K05204]
SLC1A1 (107216266): excitatory amino acid transporter 3 [K05612]
SLC1A2 (107206110): excitatory amino acid transporter 2 [K05613]
SLC1A3 (107198292): excitatory amino acid transporter 1 [K05614]
107215338: excitatory amino acid transporter 4-like isoform X1 [K05617]
SLC1A7 (107208254): excitatory amino acid transporter 5 [K05618]
107215541: excitatory amino acid transporter 5-like [K05618]
SLC17A7 (107199050): vesicular glutamate transporter 1 [K12302]
SLC17A8 (107204242): vesicular glutamate transporter 3 isoform X1 [K12302]
SLC17A6 (107206164): vesicular glutamate transporter 2 [K12302]
GABBR2 (107200317): gamma-aminobutyric acid type B receptor subunit 2 [K04615]
GABRA2 (107203316): gamma-aminobutyric acid receptor subunit alpha-2 [K05175]
GABRA4 (107203355): gamma-aminobutyric acid receptor subunit alpha-4 [K05175]
GABRA3 (107203822): gamma-aminobutyric acid receptor subunit alpha-3 [K05175]
GABRA5 (107206722): gamma-aminobutyric acid receptor subunit alpha-5 [K05175]
GABRA1 (107210722): gamma-aminobutyric acid receptor subunit alpha-1 [K05175]
GABRA6 (107210904): gamma-aminobutyric acid receptor subunit alpha-6 isoform X1 [K05175]
GABRB1 (107203079): gamma-aminobutyric acid receptor subunit beta-1 isoform X1 [K05181]
GABRB3 (107206734): gamma-aminobutyric acid receptor subunit beta-3 [K05181]
GABRB2 (107210683): gamma-aminobutyric acid receptor subunit beta-2 isoform X1 [K05181]
GABRD (107213736): gamma-aminobutyric acid receptor subunit delta isoform X1 [K05184]
107203773: gamma-aminobutyric acid receptor subunit gamma-4 [K05185]
GABRG1 (107203534): gamma-aminobutyric acid receptor subunit gamma-1 [K05186]
GABRG3 (107206728): gamma-aminobutyric acid receptor subunit gamma-3 [K05186]
GABRG2 (107210560): gamma-aminobutyric acid receptor subunit gamma-2 [K05186]
GABRP (107198546): gamma-aminobutyric acid receptor subunit pi isoform X1 [K05189]
107206598: gamma-aminobutyric acid receptor subunit pi-like [K05189]
107203820: gamma-aminobutyric acid receptor subunit beta-4 isoform X1 [K05192]
GABRR3 (107201272): gamma-aminobutyric acid receptor subunit rho-3 [K05190]
107202064: gamma-aminobutyric acid receptor subunit rho-2 isoform X2 [K05190]
107202107: gamma-aminobutyric acid receptor subunit rho-1 isoform X2 [K05190]
107204952: sodium- and chloride-dependent GABA transporter 1-like [K05034]
SLC6A1 (107210455): sodium- and chloride-dependent GABA transporter 1 [K05034]
107205152: sodium- and chloride-dependent GABA transporter 2-like [K05046]
107210490: sodium- and chloride-dependent GABA transporter 3 [K05044]
107210491: sodium- and chloride-dependent GABA transporter 3-like [K05044]
SLC6A12 (107204951): sodium- and chloride-dependent betaine transporter [K05045]
107201343: vesicular inhibitory amino acid transporter-like [K15015]
SLC32A1 (107213051): vesicular inhibitory amino acid transporter [K15015]
GLRA1 (107210892): glycine receptor subunit alpha-1 isoform X2 [K05193]
GLRA3 (107203551): glycine receptor subunit alpha-3 isoform X1 [K05195]
GLRB (107203041): glycine receptor subunit beta [K05196]
SLC6A5 (107205344): sodium- and chloride-dependent glycine transporter 2 [K05038]
SLC6A9 (107208263): sodium- and chloride-dependent glycine transporter 1 isoform X1 [K05038]
CHRM3 (107202315): muscarinic acetylcholine receptor M3 [K04131]
CHRM5 (107205564): muscarinic acetylcholine receptor M5 [K04133]
GNA11 (107215591): guanine nucleotide-binding protein subunit alpha-11 [K04635]
CHRM2 (107205035): muscarinic acetylcholine receptor M2 [K04130]
CHRM4 (107206414): muscarinic acetylcholine receptor M4 [K04132]
107198461: neuronal acetylcholine receptor subunit alpha-7-like [K04809]
CHRNA7 (107209183): CHRNA7-FAM7A fusion protein [K04809]
CHRNA4 (107213061): neuronal acetylcholine receptor subunit alpha-4 [K04806]
CHRNB2 (107214563): neuronal acetylcholine receptor subunit beta-2 [K04813]
CHRNA3 (107209485): neuronal acetylcholine receptor subunit alpha-3 [K04805]
CHRNB4 (107209486): neuronal acetylcholine receptor subunit beta-4 [K04815]
CHRNA6 (107215799): neuronal acetylcholine receptor subunit alpha-6 [K04808]
SLC5A7 (107203101): high affinity choline transporter 1 [K14387]
107205061: high-affinity choline transporter 1-like [K14387]
CHAT (107206533): choline O-acetyltransferase [K00623; EC 2.3.1.6]
SLC18A3 (107206608): vesicular acetylcholine transporter [K14636]
DRD1 (107210649): D(1A) dopamine receptor [K04144]
DRD5 (107202688): D(1B) dopamine receptor [K05840]
107206535: D(1) dopamine receptor-like [K05840]
107213803: D(1) dopamine receptor-like [K05840]
GNAL (107199749): guanine nucleotide-binding protein G(olf) subunit alpha isoform X1 [K04633]
DRD2 (107214290): D(2) dopamine receptor isoform X1 [K04145]
DRD3 (107203499): D(3) dopamine receptor [K04146]
DRD4 (107205240): D(4) dopamine receptor [K04147]
SLC18A2 (107206905): synaptic vesicular amine transporter isoform X1 [K08155]
SLC18A1 (107213830): chromaffin granule amine transporter [K08155]
HTR2A (107202093): 5-hydroxytryptamine receptor 2A isoform X1 [K04157]
HTR2C (107203885): 5-hydroxytryptamine receptor 2C isoform X2 [K04157]
HTR2B (107208732): 5-hydroxytryptamine receptor 2B [K04157]
HTR4 (107210708): 5-hydroxytryptamine receptor 4 [K04160]
HTR6 (107213619): 5-hydroxytryptamine receptor 6 [K04162]
107202663: 5-hydroxytryptamine receptor 7-like [K04163]
HTR7 (107206845): 5-hydroxytryptamine receptor 7 isoform X1 [K04163]
HTR1B (107201766): 5-hydroxytryptamine receptor 1B [K04153]
HTR1E (107202566): 5-hydroxytryptamine receptor 1E [K04153]
HTR1F (107203901): 5-hydroxytryptamine receptor 1F [K04153]
HTR1D (107214273): 5-hydroxytryptamine receptor 1D [K04153]
HTR1A (107215932): 5-hydroxytryptamine receptor 1A [K04153]
HTR5A (107198383): 5-hydroxytryptamine receptor 5A [K04161]
107207551: 5-hydroxytryptamine receptor 5B-like [K04161]
107212288: 5-hydroxytryptamine receptor 3A-like [K04819]
HTR3A (107214364): 5-hydroxytryptamine receptor 3A [K04819]
107211460: sodium-dependent serotonin transporter-like [K05037]
SLC6A4 (107212972): sodium-dependent serotonin transporter [K05037]
ADRA1A (107213797): alpha-1A adrenergic receptor [K04135]
ADRA1B (107210901): alpha-1B adrenergic receptor [K04136]
ADRA1D (107203564): alpha-1D adrenergic receptor [K04137]
ADRB1 (107207049): beta-1 adrenergic receptor isoform X1 [K04141]
ADRB2 (107210874): beta-2 adrenergic receptor [K04142]
ADRA2A (107206514): alpha-2A adrenergic receptor [K04138]
ADRA2C (107203559): alpha-2C adrenergic receptor [K04140]
107210518: alpha-2Db adrenergic receptor-like [K04140]
SLC6A2 (107210030): sodium-dependent noradrenaline transporter [K05035]
HRH1 (107210239): histamine H1 receptor [K04149]
107202754: histamine H2 receptor-like [K04150]
HRH2 (107210808): histamine H2 receptor [K04150]
107200654: histamine H3 receptor-like [K04151]
107200656: histamine H3 receptor-like [K04151]
107209899: histamine H3 receptor-like [K04151]
HRH3 (107213085): histamine H3 receptor [K04151]
107204685: P2Y purinoceptor 1-like [K04270]
P2RY1 (107209065): P2Y purinoceptor 1 [K04270]
107213434: P2Y purinoceptor 1-like [K04270]
P2RY2 (107212163): P2Y purinoceptor 2 [K04269]
P2RY4 (107204038): P2Y purinoceptor 4 [K04271]
P2RY6 (107213597): P2Y purinoceptor 6 [K04272]
P2RY12 (107209016): P2Y purinoceptor 12 [K04298]
107209015: P2Y purinoceptor 13-like isoform X2 [K08388]
P2RY14 (107208565): P2Y purinoceptor 14 [K04299]
P2RX1 (107212650): P2X purinoceptor 1 isoform X1 [K05215]
P2RX3 (107205424): P2X purinoceptor 3 [K05217]
P2RX4 (107211610): P2X purinoceptor 4 isoform X1 [K05218]
P2RX5 (107212709): P2X purinoceptor 5 isoform X1 [K05219]
P2RX6 (107211738): P2X purinoceptor 6 isoform X1 [K05221]
107215040: adenosine receptor A1 [K04265]
ADORA3 (107214841): LOW QUALITY PROTEIN: adenosine receptor A3 [K04268]
ADORA2A (107211839): adenosine receptor A2a [K04266]
ADORA2B (107212777): adenosine receptor A2b [K04267]
SLC17A9 (107213145): solute carrier family 17 member 9 isoform X1 [K12303]
POMC (107211483): pro-opiomelanocortin [K05228]
AGRP (107209827): agouti-related protein [K05231]
MC3R (107213182): melanocortin receptor 3 [K04201]
MC4R (107200903): melanocortin receptor 4 [K04202]
PDYN (107213134): proenkephalin-B isoform X1 [K15840]
PENK (107214609): proenkephalin-A [K18832]
PNOC (107199262): prepronociceptin [K25696]
OPRD1 (107214008): delta-type opioid receptor [K04213]
OPRK1 (107214837): kappa-type opioid receptor [K04214]
OPRM1 (107202548): mu-type opioid receptor [K04215]
OPRL1 (107213066): nociceptin receptor [K04216]
OGFRL1 (107201448): opioid growth factor receptor-like protein 1 isoform X1 [K27951]
OGFR (107213411): opioid growth factor receptor isoform X1 [K27951]
TAC1 (107214700): protachykinin-1 isoform X1 [K05239]
107199173: substance-P receptor-like [K04222]
TACR2 (107206961): substance-K receptor isoform X1 [K04223]
TACR3 (107203135): neuromedin-K receptor [K04224]
